MapMan bin: Protein translocation > mitochondrion > outer mitochondrion membrane TOM translocation system > component Tom5
Species: Ananas comosus
Database: MapMan bin assignment (PLAZA 5.0)
Identifier: 23.2.1.1
Parent bin: Protein translocation > mitochondrion > outer mitochondrion membrane TOM translocation system

Genes assigned to this bin (1):
- Aco017573
